One subsystem of EMBL GEMs Streptomyces autolyticus CGMCC0516, a genome-scale metabolic model of Streptomyces autolyticus CGMCC0516: 107 reactions and 116 genes.
The model file names no subsystems; reactions are grouped by the subsystem or pathway that their identifiers have in BiGG, VMH, KEGG or MetaCyc, so a group may be only a fragment of its pathway.

reaction | equation | compartment | EC | gene rule | PMID
2  hydroxymethyl phenol transport inout via proton symport | H+ [extracellular space] + 2 Hydroxymethyl phenol [extracellular space] <=> H+ [cytosol] + 2 Hydroxymethyl phenol [cytosol] | several | - | - | -
2 Phosphoglycolate transport inout via proton symport | H+ [extracellular space] + 2-Phosphoglycolate [extracellular space] <=> 2-Phosphoglycolate [cytosol] + H+ [cytosol] | several | - | - | -
3  AMP transport inout via proton symport | 3'-AMP [extracellular space] + H+ [extracellular space] <=> H+ [cytosol] + 3'-AMP [cytosol] | several | - | - | -
3  CMP transport in via proton symport | 3'-cmp [extracellular space] + H+ [extracellular space] <=> H+ [cytosol] + 3'-cmp [cytosol] | several | - | - | -
Guanosine 3  phsophate transport inout via proton symport | 3'-GMP [extracellular space] + H+ [extracellular space] <=> H+ [cytosol] + 3'-GMP [cytosol] | several | - | - | -
3  UMP transport in via proton symport | 3'-UMP [extracellular space] + H+ [extracellular space] <=> H+ [cytosol] + 3'-UMP [cytosol] | several | - | - | -
L arabinitol transport via passive diffusion | L Arabinitol [extracellular space] <=> L Arabinitol [cytosol] | several | - | - | -
N-Acetyl-D-glucosamine transport via PEP:Pyr PTS | Phosphoenolpyruvate [cytosol] + N-Acetyl-D-glucosamine [extracellular space] => N-Acetyl-D-glucosamine 6-phosphate [cytosol] + Pyruvate [cytosol] | several | - | WP_069863737.1 | -
ACYSBMNt | Acetyl-cystine-bimane [cytosol] <=> Acetyl-cystine-bimane [extracellular space] | several | - | - | -
Adenosine transport in via proton symport | Adenosine [extracellular space] + H+ [extracellular space] => Adenosine [cytosol] + H+ [cytosol] | several | - | WP_079257906.1 | -
L-arabinose transport via ABC system | ATP [cytosol] + H2O [cytosol] + L-Arabinose [extracellular space] => ADP [cytosol] + L-Arabinose [cytosol] + H+ [cytosol] + Phosphate [cytosol] | several | 3.6.3.17 | WP_079260010.1 or (WP_069873051.1 and WP_079259774.1 and WP_087684333.1) | -
L-arabinose transport via proton symport | L-Arabinose [extracellular space] + H+ [extracellular space] <=> L-Arabinose [cytosol] + H+ [cytosol] | several | - | WP_079256497.1 | -
Arbutin transport via PEPPyr PTS | Phosphoenolpyruvate [cytosol] + Arbutin [extracellular space] => Arbutin 6-phosphate [cytosol] + Pyruvate [cytosol] | several | - | - | -
L asparagine reversible transport via proton symport | L-Asparagine [extracellular space] + H+ [extracellular space] <=> L-Asparagine [cytosol] + H+ [cytosol] | several | - | WP_079256490.1 | -
Beta Alanine transport in via proton symport | Beta-Alanine [extracellular space] + H+ [extracellular space] => Beta-Alanine [cytosol] + H+ [cytosol] | several | - | WP_079257631.1 | -
BMNt | Bimane [cytosol] <=> Bimane [extracellular space] | several | - | - | -
Butanesulfonate transport via ABC system | ATP [cytosol] + H2O [cytosol] + Butanesulfonate [extracellular space] => ADP [cytosol] + H+ [cytosol] + Phosphate [cytosol] + Butanesulfonate [cytosol] | several | - | WP_069863058.1 and WP_069867228.1 and WP_079256340.1 | -
Cadmium transport out via ABC system | ATP [cytosol] + Cadmium [cytosol] + H2O [cytosol] => ADP [cytosol] + H+ [cytosol] + Phosphate [cytosol] + Cadmium [extracellular space] | several | 3.6.3.46 | WP_079256477.1 | -
Choline transport via ABC system | ATP [cytosol] + H2O [cytosol] + Choline [extracellular space] => ADP [cytosol] + Choline [cytosol] + H+ [cytosol] + Phosphate [cytosol] | several | - | WP_069873376.1 and WP_069873378.1 and WP_069873380.1 and WP_079257905.1 | -
Choline sulfate transport in via ABC system | ATP [cytosol] + H2O [cytosol] + Choline sulfate [extracellular space] => ADP [cytosol] + H+ [cytosol] + Phosphate [cytosol] + Choline sulfate [cytosol] | several | - | - | -
Citrate transport in via Ca complex | Calcium [extracellular space] + Citrate [extracellular space] + H+ [extracellular space] => Calcium [cytosol] + Citrate [cytosol] + H+ [cytosol] | several | - | WP_069860391.1 | -
Cobalt (Co+2) transport via diffusion (extracellular to cytoplasm) | Co2+ [cytosol] <=> Co2+ [extracellular space] | several | - | WP_069865479.1 | -
L-carnitine transport via ABC system | ATP [cytosol] + H2O [cytosol] + L-Carnitine [extracellular space] => ADP [cytosol] + L-Carnitine [cytosol] + H+ [cytosol] + Phosphate [cytosol] | several | - | WP_069873376.1 and WP_069873378.1 and WP_069873380.1 and WP_079257905.1 | -
Cytosine transport in via proton symport | Cytosine [extracellular space] + H+ [extracellular space] => Cytosine [cytosol] + H+ [cytosol] | several | - | WP_079255936.1 or WP_079257906.1 | -
Ethanolamine transport inout via proton symport | Ethanolamine [extracellular space] + H+ [extracellular space] => Ethanolamine [cytosol] + H+ [cytosol] | several | - | WP_079259591.1 | -
Ethanesulfonate transport via ABC system | ATP [cytosol] + H2O [cytosol] + Ethanesulfonate [extracellular space] => ADP [cytosol] + H+ [cytosol] + Phosphate [cytosol] + Ethanesulfonate [cytosol] | several | - | WP_069863058.1 and WP_069867228.1 and WP_079256340.1 | -
Iron (II) transport via ABC system | ATP [cytosol] + H2O [cytosol] + Fe2+ [extracellular space] => ADP [cytosol] + Fe2+ [cytosol] + H+ [cytosol] + Phosphate [cytosol] | several | - | WP_079257620.1 or (WP_079256284.1 and WP_079258682.1) | -
Iron (III) transport via ABC system | ATP [cytosol] + H2O [cytosol] + Fe3+ [extracellular space] => ADP [cytosol] + Fe3+ [cytosol] + H+ [cytosol] + Phosphate [cytosol] | several | 3.6.3.30 | WP_079256284.1 and WP_079258682.1 | -
Ferric iron uptake, plasma membrane | Fe3+ [extracellular space] => Fe3+ [cytosol] | several | - | WP_079257376.1 and WP_079257377.1 and WP_079257378.1 | -
Iron  III  dicitrate transport via ABC system | ATP [cytosol] + H2O [cytosol] + 2 Citrate [extracellular space] + Fe3+ [extracellular space] => ADP [cytosol] + 2 Citrate [cytosol] + Fe3+ [cytosol] + H+ [cytosol] + Phosphate [cytosol] | several | - | WP_069870744.1 and WP_079257407.1 and WP_079258040.1 | -
D-fructose transport via PEP:Pyr PTS | Phosphoenolpyruvate [cytosol] + D-Fructose [extracellular space] => D-Fructose 1-phosphate [cytosol] + Pyruvate [cytosol] | several | - | WP_079258693.1 | -
D-fructose transport in via proton symport (periplasm) | D-Fructose [periplasm] + H+ [periplasm] => D-Fructose [cytosol] + H+ [cytosol] | several | - | WP_079259119.1 | -
Fumarate reversible transport via symport | Fumarate [extracellular space] + H+ [extracellular space] <=> Fumarate [cytosol] + H+ [cytosol] | several | - | WP_069862981.1 or WP_069866699.1 | -
D-galactonate transport via proton symport, reversible | D-Galactonate [extracellular space] + H+ [extracellular space] <=> D-Galactonate [cytosol] + H+ [cytosol] | several | - | WP_079255979.1 or WP_079255982.1 | -
Galactarate transport in via proton symport | H+ [extracellular space] + D Galactarate [extracellular space] => H+ [cytosol] + D Galactarate [cytosol] | several | - | WP_079255982.1 | -
D galactose transport in via proton symport | D-Galactose [extracellular space] + H+ [extracellular space] => D-Galactose [cytosol] + H+ [cytosol] | several | - | WP_079256497.1 | -
Galactitol transport via PEP:Pyr PTS | Phosphoenolpyruvate [cytosol] + Galactitol [extracellular space] => Galactitol 1-phosphate [cytosol] + Pyruvate [cytosol] | several | - | - | -
D-galacturonate transport via proton symport, reversible | D-Galacturonate [extracellular space] + H+ [extracellular space] <=> D-Galacturonate [cytosol] + H+ [cytosol] | several | - | WP_079260091.1 | -
D-glucose transport via ABC system | ATP [cytosol] + H2O [cytosol] + D-Glucose [extracellular space] => ADP [cytosol] + D-Glucose [cytosol] + H+ [cytosol] + Phosphate [cytosol] | several | 3.6.3.17 | WP_069869455.1 and WP_079152759.1 and WP_079257192.1 | -
D gluconate transport via proton symport | H+ [extracellular space] + D Gluconate [extracellular space] => H+ [cytosol] + D Gluconate [cytosol] | several | - | WP_069864583.1 | -
D-gluconate transport via proton symport, reversible | D-Gluconate [extracellular space] + H+ [extracellular space] <=> D-Gluconate [cytosol] + H+ [cytosol] | several | - | WP_069872168.1 | -
D-glucose transport via PEP:Pyr PTS | Phosphoenolpyruvate [cytosol] + D-Glucose [extracellular space] => D-Glucose 6-phosphate [cytosol] + Pyruvate [cytosol] | several | - | WP_069871488.1 or (WP_069863737.1 and WP_069871488.1) | -
D-glucuronate transport via proton symport, reversible | D-Glucuronate [extracellular space] + H+ [extracellular space] <=> D-Glucuronate [cytosol] + H+ [cytosol] | several | - | WP_079260091.1 | -
L-glutamine transport via ABC system | ATP [cytosol] + H2O [cytosol] + L-Glutamine [extracellular space] => ADP [cytosol] + L-Glutamine [cytosol] + H+ [cytosol] + Phosphate [cytosol] | several | 3.6.3.21 | (WP_069863873.1 and WP_069873187.1 and WP_087684186.1) or (WP_069867067.1 and WP_069873192.1 and WP_079257778.1) or (WP_069865755.1 and WP_069867065.1 and WP_069867889.1 and WP_079259202.1) | -
L-glutamate transport via ABC system | ATP [cytosol] + H2O [cytosol] + L-Glutamate [extracellular space] => ADP [cytosol] + L-Glutamate [cytosol] + H+ [cytosol] + Phosphate [cytosol] | several | 3.6.3.21 | WP_069869597.1 and WP_069873187.1 | -
L glutamate transport via proton symport  reversible | L-Glutamate [extracellular space] + H+ [extracellular space] <=> L-Glutamate [cytosol] + H+ [cytosol] | several | - | WP_069865380.1 | -
Glucan transport via ATP transporter | ATP [cytosol] + H2O [cytosol] + Beta-1,3/1,4-glucan (Barley, n=6, Glc beta1->3,4 Glc) [extracellular space] => ADP [cytosol] + H+ [cytosol] + Phosphate [cytosol] + Beta-1,3/1,4-glucan (Barley, n=6, Glc beta1->3,4 Glc) [cytosol] | several | - | - | -
Glucan transport via ATP transporter | ATP [cytosol] + H2O [cytosol] + Beta-1,3/1,4-glucan (Barley, n=4, Glc beta1->3,4 Glc) [extracellular space] => ADP [cytosol] + H+ [cytosol] + Phosphate [cytosol] + Beta-1,3/1,4-glucan (Barley, n=4, Glc beta1->3,4 Glc) [cytosol] | several | - | - | -
Na+/glutamate symport | L-Glutamate [extracellular space] + Sodium [extracellular space] => L-Glutamate [cytosol] + Sodium [cytosol] | several | - | WP_069865380.1 | -
Glycine betaine transport via ABC system | ATP [cytosol] + H2O [cytosol] + Glycine betaine [extracellular space] => ADP [cytosol] + Glycine betaine [cytosol] + H+ [cytosol] + Phosphate [cytosol] | several | - | (WP_069870415.1 and WP_079257008.1 and WP_079257009.1) or (WP_069873376.1 and WP_069873378.1 and WP_069873380.1 and WP_079257905.1) | -
Glycine betaine transport via proton symport, reversible | Glycine betaine [extracellular space] + H+ [extracellular space] <=> Glycine betaine [cytosol] + H+ [cytosol] | several | - | WP_069872420.1 | -
Sn-Glycerol 3-phosphate transport via ABC system | ATP [cytosol] + H2O [cytosol] + Glycerol 3-phosphate [extracellular space] => ADP [cytosol] + Glycerol 3-phosphate [cytosol] + H+ [cytosol] + Phosphate [cytosol] | several | 3.6.3.20 | (WP_079255838.1 and WP_079259773.1 and WP_087684476.1) or (WP_069866132.1 and WP_069867414.1 and WP_069875151.1 and WP_079257189.1) | -
Glycogen transport in | Glycogen [extracellular space] => Glycogen [cytosol] | several | - | - | -
Glycerol transport via uniport (facilitated diffusion) | Glycerol [extracellular space] => Glycerol [cytosol] | several | - | WP_069869027.1 | -
Hexanesulfonate transport via ABC system | ATP [cytosol] + H2O [cytosol] + Hexanesulfonate [extracellular space] => ADP [cytosol] + H+ [cytosol] + Phosphate [cytosol] + Hexanesulfonate [cytosol] | several | - | WP_069863058.1 and WP_069867228.1 and WP_079256340.1 | -
Ydroxyphenylacetate transport in via proton symporter | H+ [extracellular space] + 4-Hydroxyphenylacetate [extracellular space] <=> H+ [cytosol] + 4-Hydroxyphenylacetate [cytosol] | several | - | WP_079258747.1 | -
Hydroquinone transport inout via proton symport | H+ [extracellular space] + Hydroquinone [extracellular space] <=> H+ [cytosol] + Hydroquinone [cytosol] | several | - | - | -
Inosine transport in via proton symport | H+ [extracellular space] + Inosine [extracellular space] => H+ [cytosol] + Inosine [cytosol] | several | - | WP_079257906.1 | -
Isethionate transport via ABC system | ATP [cytosol] + H2O [cytosol] + Isethionate [extracellular space] => ADP [cytosol] + H+ [cytosol] + Phosphate [cytosol] + Isethionate [cytosol] | several | - | WP_069863058.1 and WP_069867228.1 and WP_079256340.1 | -
Lactose transport via ABC system (import) | ATP [cytosol] + H2O [cytosol] + Lactose [extracellular space] => ADP [cytosol] + H+ [cytosol] + Lactose [cytosol] + Phosphate [cytosol] | several | - | WP_079255914.1 and WP_079255915.1 and WP_079255916.1 | -
Cysteate transport via ABC system | ATP [cytosol] + H2O [cytosol] + L-Cysteate [extracellular space] => ADP [cytosol] + H+ [cytosol] + Phosphate [cytosol] + L-Cysteate [cytosol] | several | - | WP_069863058.1 and WP_069867228.1 and WP_079256340.1 | -
L LACt3 | L-Lactate [cytosol] + H+ [extracellular space] => H+ [cytosol] + L-Lactate [extracellular space] | several | - | WP_079257356.1 | -
Laminoribiose transport via ABC-transporter | ATP [cytosol] + H2O [cytosol] + Laminaribiose [extracellular space] => ADP [cytosol] + H+ [cytosol] + Phosphate [cytosol] + Laminaribiose [cytosol] | several | - | - | -
L lysine transport out via proton antiport reversible | L-Lysine [cytosol] + H+ [extracellular space] => H+ [cytosol] + L-Lysine [extracellular space] | several | - | WP_079256622.1 | -
L malate reversible transport via proton symport | H+ [extracellular space] + L-Malate [extracellular space] <=> H+ [cytosol] + L-Malate [cytosol] | several | - | WP_069862981.1 or WP_069866699.1 | -
Maltose transport via ABC system | ATP [cytosol] + H2O [cytosol] + Maltose [extracellular space] => ADP [cytosol] + H+ [cytosol] + Maltose [cytosol] + Phosphate [cytosol] | several | 3.6.3.19 | (WP_069869455.1 and WP_079152759.1 and WP_079257192.1) or (WP_079257191.1 and WP_079257542.1 and WP_079259902.1) | -
MALTHPabc | ATP [cytosol] + H2O [cytosol] + Maltoheptaose [extracellular space] => ADP [cytosol] + H+ [cytosol] + Maltoheptaose [cytosol] + Phosphate [cytosol] | several | - | WP_069869455.1 and WP_079152759.1 and WP_079257192.1 | -
D-mannose transport via PEP:Pyr PTS | Phosphoenolpyruvate [cytosol] + D-Mannose [extracellular space] => D-Mannose 6-phosphate [cytosol] + Pyruvate [cytosol] | several | - | WP_079257881.1 | -
Mannotetraose transport via ABC transporter | ATP [cytosol] + H2O [cytosol] + Mannotetraose [extracellular space] => ADP [cytosol] + H+ [cytosol] + Phosphate [cytosol] + Mannotetraose [cytosol] | several | - | - | -
L-methionine transport via ABC system | ATP [cytosol] + H2O [cytosol] + L-Methionine [extracellular space] => ADP [cytosol] + H+ [cytosol] + L-Methionine [cytosol] + Phosphate [cytosol] | several | - | WP_069869724.1 and WP_079259617.1 and WP_079259618.1 | -
Magnesium transport in/out via permease (no H+) | Magnesium [extracellular space] => Magnesium [cytosol] | several | - | WP_069864310.1 or WP_069865479.1 | -
Manganese transport in via proton symport | H+ [extracellular space] + Mn2+ [extracellular space] => H+ [cytosol] + Mn2+ [cytosol] | several | - | WP_079255814.1 | -
Methanesulfonate transport via ABC system | ATP [cytosol] + H2O [cytosol] + Methanesulfonate [extracellular space] => ADP [cytosol] + H+ [cytosol] + Methanesulfonate [cytosol] + Phosphate [cytosol] | several | - | WP_069863058.1 and WP_069867228.1 and WP_079256340.1 | -
Sodium proton antiporter (H:NA is 2) | Sodium [cytosol] + 2 H+ [extracellular space] => 2 H+ [cytosol] + Sodium [extracellular space] | several | - | WP_079258156.1 | -
Nickel transport via ABC system | ATP [cytosol] + H2O [cytosol] + Nickel [extracellular space] => ADP [cytosol] + H+ [cytosol] + Nickel [cytosol] + Phosphate [cytosol] | several | 3.6.3.24 | - | -
O-antigen unit (O5) translocase | H+ [periplasm] + Undecaprenyl diphosphate galactose-rhamnose-mannose-abequose-acetyl [cytosol] => H+ [cytosol] + Undecaprenyl diphosphate galactose-rhamnose-mannose-abequose-acetyl [periplasm] | several | - | - | -
O-antigen unit (O5) translocase | Undecaprenyl diphosphate galactose-rhamnose-mannose-abequose-acetyl [periplasm] => Undecaprenyl diphosphate galactose-rhamnose-mannose-abequose-acetyl [extracellular space] | several | - | - | -
Pdima translocase | Phthiocerol dimycocerosate A (Mtb) [cytosol] => Phthiocerol dimycocerosate A (Mtb) [extracellular space] | several | - | - | -
Phosphate transport via ABC system | ATP [cytosol] + H2O [cytosol] + Phosphate [extracellular space] => ADP [cytosol] + H+ [cytosol] + 2 Phosphate [cytosol] | several | 3.6.3.27 | WP_069873630.1 | -
L-proline transport via ABC system | ATP [cytosol] + H2O [cytosol] + L-Proline [extracellular space] => ADP [cytosol] + H+ [cytosol] + Phosphate [cytosol] + L-Proline [cytosol] | several | - | WP_069873376.1 and WP_069873378.1 and WP_069873380.1 and WP_079257905.1 | -
Putrescine transport via ABC system | ATP [cytosol] + H2O [cytosol] + Putrescine [extracellular space] => ADP [cytosol] + H+ [cytosol] + Phosphate [cytosol] + Putrescine [cytosol] | several | 3.6.3.31 | WP_069871471.1 and WP_069871474.1 and WP_079256531.1 and WP_079256532.1 | -
Raffinose transport in via proton symport | H+ [extracellular space] + Raffinose [extracellular space] => H+ [cytosol] + Raffinose [cytosol] | several | - | - | -
SKMt2 | H+ [extracellular space] + Shikimate [extracellular space] <=> H+ [cytosol] + Shikimate [cytosol] | several | - | WP_079257219.1 | -
Spermidine transport via ABC system | ATP [cytosol] + H2O [cytosol] + Spermidine [extracellular space] => ADP [cytosol] + H+ [cytosol] + Phosphate [cytosol] + Spermidine [cytosol] | several | 3.6.3.31 | WP_069871471.1 and WP_069871474.1 and WP_079256531.1 and WP_079256532.1 | -
Sulfur diffusion | Sulfur [extracellular space] <=> Sulfur [cytosol] | several | - | none (spontaneous) | -
Sulfoacetate transport via ABC system | ATP [cytosol] + H2O [cytosol] + Sulfoacetate [extracellular space] => ADP [cytosol] + H+ [cytosol] + Phosphate [cytosol] + Sulfoacetate [cytosol] | several | - | WP_069863058.1 and WP_069867228.1 and WP_079256340.1 | -
Tartrate/succinate antiporter | Succinate [cytosol] + L-tartrate [extracellular space] <=> L-tartrate [cytosol] + Succinate [extracellular space] | several | - | WP_079258747.1 | -
Taurine transport via ABC system | ATP [cytosol] + H2O [cytosol] + Taurine [extracellular space] => ADP [cytosol] + H+ [cytosol] + Phosphate [cytosol] + Taurine [cytosol] | several | 3.6.3.36 | WP_069863058.1 and WP_069867228.1 and WP_079256340.1 | -
L threonine reversible transport via proton symport | H+ [extracellular space] + L-Threonine [extracellular space] <=> H+ [cytosol] + L-Threonine [cytosol] | several | - | WP_069860899.1 | -
Trehalose  transport via ABC system | ATP [cytosol] + H2O [cytosol] + Trehalose [extracellular space] => ADP [cytosol] + H+ [cytosol] + Phosphate [cytosol] + Trehalose [cytosol] | several | - | WP_069869455.1 and WP_079152759.1 and WP_079257192.1 | -
Uracil transport in via proton symport | H+ [extracellular space] + Uracil [extracellular space] => H+ [cytosol] + Uracil [cytosol] | several | - | WP_079259364.1 or WP_079259677.1 | -
Urate permease | H+ [extracellular space] + Urate [extracellular space] <=> H+ [cytosol] + Urate [cytosol] | several | - | WP_069862074.1 | -
Xanthine transport in via proton symport | H+ [extracellular space] + Xanthine [extracellular space] => H+ [cytosol] + Xanthine [cytosol] | several | - | WP_069862074.1 | -
Xylotriose ABC transport | ATP [cytosol] + H2O [cytosol] + Xylotriose [extracellular space] => ADP [cytosol] + H+ [cytosol] + Phosphate [cytosol] + Xylotriose [cytosol] | several | - | - | -
D-xylose transport via ABC system | ATP [cytosol] + H2O [cytosol] + D-Xylose [extracellular space] => ADP [cytosol] + H+ [cytosol] + Phosphate [cytosol] + D-Xylose [cytosol] | several | - | (WP_069864205.1 and WP_069869016.1 and WP_079256746.1) or (WP_069866184.1 and WP_079257480.1 and WP_079257481.1) or (WP_069869455.1 and WP_079152759.1 and WP_079257192.1) | -
Oligo-xylan ABC transport | ATP [cytosol] + H2O [cytosol] + Xylan (4 backbone units, 1 glcur side chain) [extracellular space] => ADP [cytosol] + H+ [cytosol] + Phosphate [cytosol] + Xylan (4 backbone units, 1 glcur side chain) [cytosol] | several | - | - | -
Xylobiose ABC transport | ATP [cytosol] + H2O [cytosol] + Xylobiose [extracellular space] => ADP [cytosol] + H+ [cytosol] + Phosphate [cytosol] + Xylobiose [cytosol] | several | - | - | -
D-xylose transport in via proton symport | H+ [extracellular space] + D-Xylose [extracellular space] => H+ [cytosol] + D-Xylose [cytosol] | several | - | WP_069867724.1 or WP_079256497.1 | -
Cadminum transport out via antiport | Cadmium [cytosol] + H+ [extracellular space] + Potassium [extracellular space] => H+ [cytosol] + Potassium [cytosol] + Cadmium [extracellular space] | several | - | WP_069872407.1 | -
NAKtr | Potassium [cytosol] + Sodium [extracellular space] => Sodium [cytosol] + Potassium [extracellular space] | several | - | WP_069865725.1 | -
Potassium ABC transporter | ATP [cytosol] + H2O [cytosol] + Potassium [extracellular space] => ADP [cytosol] + H+ [cytosol] + Potassium [cytosol] + Phosphate [cytosol] | several | 3.6.3.12 | WP_069872513.1 and WP_079259528.1 and WP_079260375.1 | -
Zinc transport out via antiport | Zinc [cytosol] + H+ [extracellular space] + Potassium [extracellular space] => H+ [cytosol] + Potassium [cytosol] + Zinc [extracellular space] | several | - | WP_069872407.1 | -
Zinc transport via ABC system | ATP [cytosol] + H2O [cytosol] + Zinc [extracellular space] => ADP [cytosol] + H+ [cytosol] + Phosphate [cytosol] + Zinc [cytosol] | several | 3.6.3.5 | WP_079256293.1 and WP_079257575.1 and WP_079257576.1 | -
Copper transport via ABC system | ATP [cytosol] + H2O [cytosol] + Cu2+ [extracellular space] => ADP [cytosol] + Cu2+ [cytosol] + H+ [cytosol] + Phosphate [cytosol] | several | 3.6.3.4 | WP_079257712.1 | -
Copper export via ATPase | ATP [cytosol] + Cu2+ [cytosol] + H2O [cytosol] => ADP [cytosol] + H+ [cytosol] + Phosphate [cytosol] + Cu2+ [extracellular space] | several | 3.6.3.4 | WP_079257712.1 or WP_079258241.1 | -
D-ribose transport via ABC system | ATP [cytosol] + H2O [cytosol] + D-Ribose [extracellular space] => ADP [cytosol] + H+ [cytosol] + Phosphate [cytosol] + D-Ribose [cytosol] | several | 3.6.3.17 | (WP_069869455.1 and WP_079152759.1 and WP_079257192.1) or (WP_069864082.1 and WP_079255752.1 and WP_079257714.1 and WP_079260479.1) or (WP_069866957.1 and WP_069869016.1 and WP_079255901.1 and WP_079256746.1) | -
D ribose transport out via ABC system | ATP [cytosol] + H2O [cytosol] + D-Ribose [cytosol] => ADP [cytosol] + H+ [cytosol] + Phosphate [cytosol] + D-Ribose [extracellular space] | several | - | WP_069864082.1 and WP_079255752.1 and WP_079257714.1 and WP_079260479.1 | -

Subsystem: Transport